5-phospho-alpha-D-ribose 1-diphosphate biosynthesis in Bordetella avium 197N

Class: Metabolic intermediate biosynthesis. Proteins placed by automatic annotation (unreviewed entries).

Sub-pathway: 5-phospho-alpha-D-ribose 1-diphosphate from D-ribose 5-phosphate (route I)
Step 1 of 1: ribose-phosphate diphosphokinase (EC 2.7.6.1). Genes: prs (BAV0537, Q2KYA5)
  D-ribose 5-phosphate + ATP = 5-phospho-alpha-D-ribose 1-diphosphate + AMP + H(+) [RHEA:15609]
